AMP biosynthesis via salvage pathway in Pseudoprevotella muciniphila

Class: Purine metabolism. Proteins placed by automatic annotation (unreviewed entries).

Sub-pathway: AMP from ADP
Step 1 of 1: adenylate kinase (EC 2.7.4.3). Genes: adk (C7Y71_000480, A0A5P8E405)
  AMP + ATP = 2 ADP [RHEA:12973]

Sub-pathway: AMP from adenine
Step 1 of 1: adenine phosphoribosyltransferase (EC 2.4.2.7). Genes: apt (C7Y71_006855, A0A5P8E6T8)
  AMP + diphosphate = 5-phospho-alpha-D-ribose 1-diphosphate + adenine [RHEA:16609]
